Organism: Solanum melongena
Source: PlantRegMap
Method: promoter scan with the factor's binding motif, no further support

Genes with the motif in their promoter (389):
Sme2.5_00008.1_g00007.1, Sme2.5_00008.1_g00032.1, Sme2.5_00013.1_g00006.1, Sme2.5_00029.1_g00028.1, Sme2.5_00042.1_g00027.1, Sme2.5_00044.1_g00002.1, Sme2.5_00049.1_g00021.1, Sme2.5_00051.1_g00002.1, Sme2.5_00058.1_g00020.1, Sme2.5_00064.1_g00027.1, Sme2.5_00069.1_g00024.1, Sme2.5_00076.1_g00006.1, Sme2.5_00081.1_g00009.1, Sme2.5_00094.1_g00022.1, Sme2.5_00094.1_g00024.1, Sme2.5_00129.1_g00001.1, Sme2.5_00136.1_g00025.1, Sme2.5_00144.1_g00007.1, Sme2.5_00159.1_g00009.1, Sme2.5_00161.1_g00015.1, Sme2.5_00161.1_g00016.1, Sme2.5_00183.1_g00003.1, Sme2.5_00192.1_g00011.1, Sme2.5_00197.1_g00006.1, Sme2.5_00216.1_g00013.1,
Sme2.5_00217.1_g00007.1, Sme2.5_00223.1_g00015.1, Sme2.5_00225.1_g00020.1, Sme2.5_00225.1_g00040.1, Sme2.5_00231.1_g00006.1, Sme2.5_00236.1_g00018.1, Sme2.5_00243.1_g00007.1, Sme2.5_00252.1_g00018.1, Sme2.5_00254.1_g00018.1, Sme2.5_00257.1_g00012.1, Sme2.5_00259.1_g00015.1, Sme2.5_00280.1_g00004.1, Sme2.5_00286.1_g00018.1, Sme2.5_00286.1_g00021.1, Sme2.5_00294.1_g00010.1, Sme2.5_00328.1_g00004.1, Sme2.5_00333.1_g00007.1, Sme2.5_00357.1_g00008.1, Sme2.5_00363.1_g00005.1, Sme2.5_00386.1_g00002.1, Sme2.5_00397.1_g00002.1, Sme2.5_00398.1_g00015.1, Sme2.5_00398.1_g00028.1, Sme2.5_00398.1_g00033.1, Sme2.5_00436.1_g00003.1,
Sme2.5_00442.1_g00017.1, Sme2.5_00447.1_g00006.1, Sme2.5_00461.1_g00002.1, Sme2.5_00478.1_g00005.1, Sme2.5_00484.1_g00001.1, Sme2.5_00484.1_g00016.1, Sme2.5_00490.1_g00002.1, Sme2.5_00529.1_g00010.1, Sme2.5_00544.1_g00005.1, Sme2.5_00565.1_g00013.1, Sme2.5_00601.1_g00005.1, Sme2.5_00625.1_g00011.1, Sme2.5_00629.1_g00006.1, Sme2.5_00654.1_g00011.1, Sme2.5_00677.1_g00007.1, Sme2.5_00681.1_g00014.1, Sme2.5_00691.1_g00005.1, Sme2.5_00746.1_g00001.1, Sme2.5_00755.1_g00005.1, Sme2.5_00756.1_g00002.1, Sme2.5_00758.1_g00008.1, Sme2.5_00787.1_g00001.1, Sme2.5_00790.1_g00011.1, Sme2.5_00797.1_g00004.1, Sme2.5_00803.1_g00002.1,
Sme2.5_00810.1_g00016.1, Sme2.5_00825.1_g00004.1, Sme2.5_00837.1_g00012.1, Sme2.5_00880.1_g00008.1, Sme2.5_00880.1_g00013.1, Sme2.5_00897.1_g00010.1, Sme2.5_00899.1_g00001.1, Sme2.5_00909.1_g00006.1, Sme2.5_00922.1_g00010.1, Sme2.5_00940.1_g00003.1, Sme2.5_00993.1_g00009.1, Sme2.5_01020.1_g00009.1, Sme2.5_01039.1_g00011.1, Sme2.5_01041.1_g00008.1, Sme2.5_01088.1_g00008.1, Sme2.5_01089.1_g00010.1, Sme2.5_01099.1_g00008.1, Sme2.5_01118.1_g00009.1, Sme2.5_01122.1_g00005.1, Sme2.5_01156.1_g00008.1, Sme2.5_01167.1_g00002.1, Sme2.5_01211.1_g00008.1, Sme2.5_01220.1_g00003.1, Sme2.5_01229.1_g00009.1, Sme2.5_01235.1_g00008.1,
Sme2.5_01239.1_g00008.1, Sme2.5_01249.1_g00008.1, Sme2.5_01279.1_g00011.1, Sme2.5_01285.1_g00018.1, Sme2.5_01325.1_g00004.1, Sme2.5_01340.1_g00006.1, Sme2.5_01355.1_g00013.1, Sme2.5_01371.1_g00009.1, Sme2.5_01381.1_g00011.1, Sme2.5_01385.1_g00005.1, Sme2.5_01393.1_g00005.1, Sme2.5_01394.1_g00006.1, Sme2.5_01398.1_g00001.1, Sme2.5_01405.1_g00005.1, Sme2.5_01420.1_g00005.1, Sme2.5_01469.1_g00007.1, Sme2.5_01513.1_g00009.1, Sme2.5_01523.1_g00008.1, Sme2.5_01564.1_g00004.1, Sme2.5_01573.1_g00005.1, Sme2.5_01593.1_g00006.1, Sme2.5_01597.1_g00011.1, Sme2.5_01619.1_g00009.1, Sme2.5_01645.1_g00001.1, Sme2.5_01645.1_g00011.1,
Sme2.5_01648.1_g00002.1, Sme2.5_01650.1_g00004.1, Sme2.5_01663.1_g00006.1, Sme2.5_01674.1_g00013.1, Sme2.5_01685.1_g00012.1, Sme2.5_01694.1_g00002.1, Sme2.5_01699.1_g00012.1, Sme2.5_01732.1_g00006.1, Sme2.5_01750.1_g00008.1, Sme2.5_01753.1_g00011.1, Sme2.5_01757.1_g00010.1, Sme2.5_01762.1_g00002.1, Sme2.5_01778.1_g00002.1, Sme2.5_01786.1_g00007.1, Sme2.5_01830.1_g00006.1, Sme2.5_01839.1_g00008.1, Sme2.5_01868.1_g00002.1, Sme2.5_01927.1_g00001.1, Sme2.5_01928.1_g00001.1, Sme2.5_01966.1_g00002.1, Sme2.5_01973.1_g00002.1, Sme2.5_02000.1_g00002.1, Sme2.5_02014.1_g00004.1, Sme2.5_02016.1_g00001.1, Sme2.5_02076.1_g00007.1,
Sme2.5_02088.1_g00005.1, Sme2.5_02137.1_g00006.1, Sme2.5_02137.1_g00007.1, Sme2.5_02233.1_g00009.1, Sme2.5_02349.1_g00006.1, Sme2.5_02394.1_g00006.1, Sme2.5_02408.1_g00005.1, Sme2.5_02503.1_g00011.1, Sme2.5_02541.1_g00002.1, Sme2.5_02563.1_g00003.1, Sme2.5_02575.1_g00003.1, Sme2.5_02612.1_g00002.1, Sme2.5_02663.1_g00008.1, Sme2.5_02673.1_g00003.1, Sme2.5_02673.1_g00004.1, Sme2.5_02736.1_g00005.1, Sme2.5_02736.1_g00006.1, Sme2.5_02746.1_g00007.1, Sme2.5_02756.1_g00001.1, Sme2.5_02763.1_g00007.1, Sme2.5_02771.1_g00003.1, Sme2.5_02852.1_g00006.1, Sme2.5_02858.1_g00003.1, Sme2.5_02863.1_g00005.1, Sme2.5_02866.1_g00006.1,
Sme2.5_02878.1_g00005.1, Sme2.5_02891.1_g00001.1, Sme2.5_02958.1_g00002.1, Sme2.5_02978.1_g00003.1, Sme2.5_03039.1_g00008.1, Sme2.5_03049.1_g00008.1, Sme2.5_03061.1_g00001.1, Sme2.5_03093.1_g00002.1, Sme2.5_03097.1_g00010.1, Sme2.5_03106.1_g00003.1, Sme2.5_03125.1_g00001.1, Sme2.5_03140.1_g00008.1, Sme2.5_03209.1_g00001.1, Sme2.5_03224.1_g00004.1, Sme2.5_03247.1_g00007.1, Sme2.5_03282.1_g00006.1, Sme2.5_03288.1_g00006.1, Sme2.5_03304.1_g00004.1, Sme2.5_03336.1_g00011.1, Sme2.5_03361.1_g00004.1, Sme2.5_03391.1_g00001.1, Sme2.5_03467.1_g00003.1, Sme2.5_03467.1_g00006.1, Sme2.5_03568.1_g00008.1, Sme2.5_03601.1_g00003.1,
Sme2.5_03638.1_g00006.1, Sme2.5_03696.1_g00001.1, Sme2.5_03711.1_g00001.1, Sme2.5_03720.1_g00003.1, Sme2.5_03752.1_g00003.1, Sme2.5_03762.1_g00003.1, Sme2.5_03811.1_g00005.1, Sme2.5_03817.1_g00007.1, Sme2.5_03855.1_g00001.1, Sme2.5_03930.1_g00007.1, Sme2.5_03980.1_g00002.1, Sme2.5_04015.1_g00005.1, Sme2.5_04045.1_g00003.1, Sme2.5_04064.1_g00005.1, Sme2.5_04109.1_g00004.1, Sme2.5_04208.1_g00001.1, Sme2.5_04211.1_g00004.1, Sme2.5_04231.1_g00002.1, Sme2.5_04232.1_g00002.1, Sme2.5_04240.1_g00003.1, Sme2.5_04281.1_g00002.1, Sme2.5_04282.1_g00001.1, Sme2.5_04286.1_g00005.1, Sme2.5_04303.1_g00003.1, Sme2.5_04304.1_g00004.1,
Sme2.5_04371.1_g00003.1, Sme2.5_04375.1_g00002.1, Sme2.5_04378.1_g00002.1, Sme2.5_04384.1_g00001.1, Sme2.5_04525.1_g00008.1, Sme2.5_04590.1_g00005.1, Sme2.5_04675.1_g00001.1, Sme2.5_04740.1_g00006.1, Sme2.5_04754.1_g00003.1, Sme2.5_04793.1_g00007.1, Sme2.5_04825.1_g00005.1, Sme2.5_04849.1_g00003.1, Sme2.5_04861.1_g00004.1, Sme2.5_04925.1_g00003.1, Sme2.5_04947.1_g00002.1, Sme2.5_04953.1_g00003.1, Sme2.5_04997.1_g00007.1, Sme2.5_05034.1_g00005.1, Sme2.5_05087.1_g00001.1, Sme2.5_05153.1_g00003.1, Sme2.5_05192.1_g00004.1, Sme2.5_05192.1_g00005.1, Sme2.5_05213.1_g00003.1, Sme2.5_05304.1_g00002.1, Sme2.5_05356.1_g00009.1,
Sme2.5_05383.1_g00007.1, Sme2.5_05394.1_g00004.1, Sme2.5_05410.1_g00006.1, Sme2.5_05485.1_g00002.1, Sme2.5_05588.1_g00004.1, Sme2.5_05616.1_g00003.1, Sme2.5_05691.1_g00001.1, Sme2.5_05708.1_g00001.1, Sme2.5_05748.1_g00004.1, Sme2.5_05754.1_g00007.1, Sme2.5_05784.1_g00003.1, Sme2.5_05812.1_g00009.1, Sme2.5_05852.1_g00003.1, Sme2.5_05903.1_g00002.1, Sme2.5_05917.1_g00001.1, Sme2.5_05922.1_g00006.1, Sme2.5_05954.1_g00001.1, Sme2.5_05962.1_g00003.1, Sme2.5_05981.1_g00001.1, Sme2.5_05984.1_g00002.1, Sme2.5_06127.1_g00005.1, Sme2.5_06170.1_g00004.1, Sme2.5_06193.1_g00002.1, Sme2.5_06272.1_g00002.1, Sme2.5_06301.1_g00001.1,
Sme2.5_06453.1_g00001.1, Sme2.5_06507.1_g00005.1, Sme2.5_06569.1_g00004.1, Sme2.5_06606.1_g00002.1, Sme2.5_06626.1_g00002.1, Sme2.5_06635.1_g00002.1, Sme2.5_06666.1_g00002.1, Sme2.5_06667.1_g00002.1, Sme2.5_06863.1_g00004.1, Sme2.5_06863.1_g00005.1, Sme2.5_06888.1_g00001.1, Sme2.5_06920.1_g00004.1, Sme2.5_07014.1_g00002.1, Sme2.5_07018.1_g00005.1, Sme2.5_07111.1_g00002.1, Sme2.5_07125.1_g00003.1, Sme2.5_07135.1_g00003.1, Sme2.5_07142.1_g00001.1, Sme2.5_07264.1_g00001.1, Sme2.5_07419.1_g00001.1, Sme2.5_07421.1_g00001.1, Sme2.5_07421.1_g00002.1, Sme2.5_07715.1_g00001.1, Sme2.5_07853.1_g00002.1, Sme2.5_07944.1_g00001.1,
Sme2.5_07951.1_g00004.1, Sme2.5_08059.1_g00001.1, Sme2.5_08150.1_g00001.1, Sme2.5_08160.1_g00001.1, Sme2.5_08165.1_g00002.1, Sme2.5_08192.1_g00004.1, Sme2.5_08306.1_g00004.1, Sme2.5_08366.1_g00002.1, Sme2.5_08611.1_g00005.1, Sme2.5_08618.1_g00003.1, Sme2.5_08800.1_g00004.1, Sme2.5_08907.1_g00003.1, Sme2.5_08938.1_g00002.1, Sme2.5_09012.1_g00004.1, Sme2.5_09019.1_g00001.1, Sme2.5_09076.1_g00005.1, Sme2.5_09140.1_g00002.1, Sme2.5_09208.1_g00003.1, Sme2.5_09247.1_g00002.1, Sme2.5_09276.1_g00003.1, Sme2.5_09314.1_g00002.1, Sme2.5_09531.1_g00002.1, Sme2.5_09541.1_g00001.1, Sme2.5_09555.1_g00002.1, Sme2.5_09833.1_g00004.1,
Sme2.5_10023.1_g00001.1, Sme2.5_10074.1_g00002.1, Sme2.5_10111.1_g00004.1, Sme2.5_10234.1_g00003.1, Sme2.5_10327.1_g00004.1, Sme2.5_10425.1_g00002.1, Sme2.5_10664.1_g00001.1, Sme2.5_10811.1_g00002.1, Sme2.5_10887.1_g00002.1, Sme2.5_10922.1_g00001.1, Sme2.5_10989.1_g00002.1, Sme2.5_11216.1_g00001.1, Sme2.5_11549.1_g00001.1, Sme2.5_11737.1_g00001.1, Sme2.5_11764.1_g00001.1, Sme2.5_11775.1_g00002.1, Sme2.5_11775.1_g00003.1, Sme2.5_11809.1_g00001.1, Sme2.5_12066.1_g00003.1, Sme2.5_12289.1_g00002.1, Sme2.5_12297.1_g00001.1, Sme2.5_12366.1_g00001.1, Sme2.5_12427.1_g00001.1, Sme2.5_12734.1_g00002.1, Sme2.5_12889.1_g00002.1,
Sme2.5_13062.1_g00001.1, Sme2.5_13098.1_g00001.1, Sme2.5_13248.1_g00002.1, Sme2.5_13643.1_g00002.1, Sme2.5_13897.1_g00001.1, Sme2.5_13912.1_g00002.1, Sme2.5_13997.1_g00001.1, Sme2.5_14141.1_g00001.1, Sme2.5_14257.1_g00003.1, Sme2.5_14314.1_g00003.1, Sme2.5_14393.1_g00002.1, Sme2.5_14409.1_g00001.1, Sme2.5_14443.1_g00001.1, Sme2.5_14672.1_g00001.1, Sme2.5_14933.1_g00001.1, Sme2.5_15090.1_g00001.1, Sme2.5_15143.1_g00002.1, Sme2.5_15923.1_g00001.1, Sme2.5_16099.1_g00001.1, Sme2.5_16465.1_g00001.1, Sme2.5_16546.1_g00001.1, Sme2.5_16665.1_g00001.1, Sme2.5_16725.1_g00001.1, Sme2.5_16728.1_g00001.1, Sme2.5_17624.1_g00001.1,
Sme2.5_18204.1_g00001.1, Sme2.5_21652.1_g00001.1, Sme2.5_23407.1_g00001.1, Sme2.5_24422.1_g00001.1, Sme2.5_24555.1_g00001.1, Sme2.5_25669.1_g00001.1, Sme2.5_25676.1_g00001.1, Sme2.5_25737.1_g00001.1, Sme2.5_26336.1_g00001.1, Sme2.5_26485.1_g00001.1, Sme2.5_27474.1_g00001.1, Sme2.5_27987.1_g00001.1, Sme2.5_30256.1_g00001.1, Sme2.5_31758.1_g00001.1

Regulon: Sme2.5_04462.1_g00003.1 targets
